Organism: Methanopyrus kandleri AV19. Proteins placed by automatic annotation (unreviewed entries).

Sub-pathway: cob(II)yrinate a,c-diamide from sirohydrochlorin (anaerobic route)
Step 10 of 10: cobyrinate a,c-diamide synthase (glutamine-hydrolyzing) (EC 6.3.5.11); Ni-sirohydrochlorin a,c-diamide synthase (EC 6.3.5.12). Genes: cbiA (MK1643, Q8TUW0), cbiA (MK1573, Q8TV27)
  cob(II)yrinate + 2 L-glutamine + 2 ATP + 2 H2O = cob(II)yrinate a,c diamide + 2 L-glutamate + 2 ADP + 2 phosphate + 2 H(+) [RHEA:26289]
  Ni-sirohydrochlorin + 2 L-glutamine + 2 ATP + 2 H2O = Ni-sirohydrochlorin a,c-diamide + 2 L-glutamate + 2 ADP + 2 phosphate + 2 H(+) [RHEA:52896]

Not placed at a step:
Other members. Genes: cbiB (MK1516, Q8TV77), cobL_2 (MK1428, Q8TVG1), cobJ (MK1376, Q8TVL3), cobM (MK1375, Q8TVL4), cobH (MK1196, Q8TW41)

Pathway: adenosylcobalamin biosynthesis (cofactor biosynthesis) in Methanopyrus kandleri AV19.
